Lipoprotein biosynthesis (signal peptide cleavage) in Planctopirus limnophila DSM 3776

Class: Protein modification. Proteins placed by automatic annotation (unreviewed entries).

Other members. Genes: lspA (Plim_1364, D5SVC8)
